Organism: Lotus japonicus
Source: MapMan bin assignment (PLAZA 5.0)

Subunit 1 (1):
Lj5g0016256

Subunit 2 (1):
Lj3g0023740

MapMan bin: RNA biosynthesis > DNA-dependent RNA polymerase (Pol) complexes > Pol I catalytic components
Identifier: 15.1.1
Parent bin: RNA biosynthesis > DNA-dependent RNA polymerase (Pol) complexes
Child terms with annotated genes: RNA biosynthesis > DNA-dependent RNA polymerase (Pol) complexes > Pol I catalytic components > subunit 1 (1); RNA biosynthesis > DNA-dependent RNA polymerase (Pol) complexes > Pol I catalytic components > subunit 2 (1)
